Organism: Mycetohabitans rhizoxinica HKI 454, genome GCF_000198775.1 (Betaproteobacteria); 4 of 6 orthologous groups of one pathway present.

- PpsA, Phosphoenolpyruvate synthase/pyruvate phosphate dikinase (COG0574; EC 2.7.9.1;EC 2.7.9.2): RBRH_RS06525 (WP_041754258.1, 801 aa)
  pyruvate + phosphate + ATP = phosphoenolpyruvate + AMP + diphosphate + H(+); pyruvate + ATP + H2O = phosphoenolpyruvate + AMP + phosphate + 2 H(+)
- PckG, Phosphoenolpyruvate carboxykinase, GTP-dependent (COG1274; EC 4.1.1.32): RBRH_RS12140 (WP_041753935.1, 620 aa)
  oxaloacetate + GTP = phosphoenolpyruvate + GDP + CO2
- Fbp, Fructose-1,6-bisphosphatase (COG0158; EC 3.1.3.11): RBRH_RS02810 (WP_013434429.1, 340 aa)
  beta-D-fructose 1,6-bisphosphate + H2O = beta-D-fructose 6-phosphate + phosphate
- SuhB, Archaeal fructose-1,6-bisphosphatase (COG0483; EC 3.1.3.11): RBRH_RS08030 (WP_041753668.1, 266 aa)
  beta-D-fructose 1,6-bisphosphate + H2O = beta-D-fructose 6-phosphate + phosphate
Not found in this genome: PckA (COG1866), FbpC (COG3855)

Pathway or system: Gluconeogenesis.
